Organism: Actinidia chinensis
Source: MapMan bin assignment (PLAZA 5.0)

Component NdhL (2):
Actinidia12373, Actinidia36649

Component NdhM (1):
Actinidia15209

Component NdhN (2):
Actinidia23827, Actinidia34510

Component NdhO (1):
Actinidia20077

MapMan bin: Photosynthesis > photophosphorylation > chlororespiration > NADH dehydrogenase-like (NDH) complex > subcomplex A
Identifier: 1.1.8.1.2
Parent bin: Photosynthesis > photophosphorylation > chlororespiration > NADH dehydrogenase-like (NDH) complex
Child terms with annotated genes: Photosynthesis > photophosphorylation > chlororespiration > NADH dehydrogenase-like (NDH) complex > subcomplex A > component NdhL (2); Photosynthesis > photophosphorylation > chlororespiration > NADH dehydrogenase-like (NDH) complex > subcomplex A > component NdhM (1); Photosynthesis > photophosphorylation > chlororespiration > NADH dehydrogenase-like (NDH) complex > subcomplex A > component NdhN (2); Photosynthesis > photophosphorylation > chlororespiration > NADH dehydrogenase-like (NDH) complex > subcomplex A > component NdhO (1)
